# Acetate Metabolism (PW361111)

Organism: Tannerella forsythia
Category: Metabolic
Propagated by homology from PW002090

## Description
The acetate biosynthesis starts with acetyl-CoA reacting with phosphate through a phosphate acetyltransferase resulting in the release of a coenzyme A and an acetyl phosphate. The latter compound in turn reacts with ADP through an acetate kinase resulting in the release of an ATP and an acetate. The acetate reacts with ATP and coenzyme A through an acetyl-CoA synthase resulting in the release of a diphosphate, an AMP and an acetyl-CoA. Acetyl-CoA can be biosynthesized by acetoacetate reacting with an acetyl-CoA through an acetoacetyl-CoA transferase resulting in the release of an acetate and an acetoacetyl-CoA. The acetoacetyl-CoA reacts with an acetyl-CoA acetyltransferase resulting in the release of an coenzyme A and 2 acetyl-CoA

## Reactions among these elements
1. Acetylphosphate + Adenosine diphosphate => Adenosine triphosphate + Acetic acid; enzyme: acetate kinase

## Compounds and other labels in the diagram
Acetic acid; Acetoacetic acid; Acetoacetyl-CoA; Acetyl-CoA; Acetylphosphate; Adenosine diphosphate; Adenosine monophosphate; Adenosine triphosphate; Coenzyme A; Magnesium; Phosphate; Pyrophosphate